MapMan bin: Nucleotide metabolism > deoxynucleotides > biosynthesis > ribonucleoside-diphosphate reductase heterodimer > small subunit
Species: Davidia involucrata
Database: MapMan bin assignment (PLAZA 5.0)
Identifier: 6.3.1.1.2
Parent bin: Nucleotide metabolism > deoxynucleotides > biosynthesis > ribonucleoside-diphosphate reductase heterodimer

Genes assigned to this bin (5):
Dinv11173, Dinv23147, Dinv25658, Dinv38380, Dinv44475
